Organism: Roseovarius atlanticus. Proteins placed by automatic annotation (unreviewed entries).

Sub-pathway: dUMP from dCTP (dUTP route)
Step 2 of 2: dUTP diphosphatase (EC 3.6.1.23). Genes: dut (XM53_10605, A0A0T5NUB8)
  dUTP + H2O = dUMP + diphosphate + H(+) [RHEA:10248]

Pathway: dUMP biosynthesis (pyrimidine metabolism) in Roseovarius atlanticus.
